# ENCEPHALOPATHY, ACUTE, INFECTION-INDUCED (HERPES-SPECIFIC),  8

Organism: Mus musculus
Source: Rat Genome Database disease ontology annotations
Evidence codes: ISO sequence orthology

Genes annotated directly (1):
- Tbk1 (TANK-binding kinase 1): ISO from OMIM; ISO from ClinVar PMID:21447600

Identifier: DOID:9009143
Synonyms: IIAE8
Parent terms: is a brain disease
